AGORA2 Bifidobacterium thermophilum RBL67: Beta-alanine metabolism
Organism: Bifidobacterium thermophilum RBL67
3 reactions and 2 genes.

1. Aminobutyraldehyde Dehydrogenase, EC 1.2.1.-, 1.2.1.19, 1.2.1.3
   4-Aminobutanal + H2O + NAD+ => 4-Aminobutanoate + 2 H+ + NADH  (cytosol)
   Genes: g.31452.CDS.1293 or g.31452.CDS.803

2. 4-Aminobutyraldehyde:nad[c]+ oxidoreductase, EC 1.2.1.3
   4-Aminobutanal + H2O + NADP+ <=> 4-Aminobutanoate + 2 H+ + NADPH  (cytosol)
   Genes: g.31452.CDS.1293

3. Beta-Aminopropion Aldehyde:NAD+ Oxidoreductase
   beta-Aminopropion aldehyde + H2O + NAD+ => beta-alanine + 2 H+ + NADH  (cytosol)
   Genes: g.31452.CDS.1293

Genes: g.31452.CDS.1293, g.31452.CDS.803